Pathway: Fatty acid biosynthesis - Nyctereutes procyonoides (raccoon dog)
KEGG pathway npo00061
Organism: Nyctereutes procyonoides (raccoon dog) (Eukaryotes > Animals > Mammals > Carnivora)
The steps and any description are KEGG's general ones. This genome's genes are matched to them by orthology.
Class: Metabolism > Lipid metabolism

Fatty acid biosynthesis, elongation (module M00083, complete in this genome):
1) Acetyl-[acyl-carrier protein] + Malonyl-[acyl-carrier protein] => Acetoacetyl-[acp]. Acetyl-[acyl-carrier protein] + Malonyl-[acyl-carrier protein] <=> Acetoacetyl-[acp] + CO2 + Acyl-carrier protein (R04355, EC 2.3.1.179, 2.3.1.85). Catalysed by fatty acid synthase, animal type: FASN (129502551); 3-oxoacyl-[acyl-carrier-protein] synthase II: OXSM (129507079).
2) Acetoacetyl-[acp] <=> (3R)-3-Hydroxybutanoyl-[acyl-carrier protein]. (3R)-3-Hydroxybutanoyl-[acyl-carrier protein] + NADP+ <=> Acetoacetyl-[acp] + NADPH + H+ (R04533, EC 2.3.1.85, 1.1.1.-). Catalysed by fatty acid synthase, animal type: FASN; carbonyl reductase 4 / 3-oxoacyl-[acyl-carrier protein] reductase beta subunit: CBR4 (129504557).
3) (3R)-3-Hydroxybutanoyl-[acyl-carrier protein] <=> But-2-enoyl-[acyl-carrier protein]. (3R)-3-Hydroxybutanoyl-[acyl-carrier protein] <=> But-2-enoyl-[acyl-carrier protein] + H2O (R04428, EC 2.3.1.85, 4.2.1.-). Catalysed by fatty acid synthase, animal type: FASN; 3-hydroxyacyl-thioester dehydratase, animal type: 129516833, HTD2 (129522409).
4) But-2-enoyl-[acyl-carrier protein] <=> Butyryl-[acp]. Butyryl-[acp] + NADP+ <=> But-2-enoyl-[acyl-carrier protein] + NADPH + H+ (R04430, EC 2.3.1.85, 1.3.1.-). Catalysed by fatty acid synthase, animal type: FASN; mitochondrial enoyl-[acyl-carrier protein] reductase / trans-2-enoyl-CoA reductase: MECR (129513673).
5) Butyryl-[acp] + Malonyl-[acyl-carrier protein] => 3-Oxohexanoyl-[acp]. Butyryl-[acp] + Malonyl-[acyl-carrier protein] <=> 3-Oxohexanoyl-[acp] + CO2 + Acyl-carrier protein (R04952, EC 2.3.1.179, 2.3.1.85). Catalysed by fatty acid synthase, animal type: FASN; 3-oxoacyl-[acyl-carrier-protein] synthase II: OXSM.
6) 3-Oxohexanoyl-[acp] <=> (3R)-3-Hydroxyhexanoyl-[acyl-carrier protein]. (3R)-3-Hydroxyhexanoyl-[acyl-carrier protein] + NADP+ <=> 3-Oxohexanoyl-[acp] + NADPH + H+ (R04953, EC 2.3.1.85, 1.1.1.-). Catalysed by fatty acid synthase, animal type: FASN; carbonyl reductase 4 / 3-oxoacyl-[acyl-carrier protein] reductase beta subunit: CBR4.
7) (3R)-3-Hydroxyhexanoyl-[acyl-carrier protein] <=> trans-Hex-2-enoyl-[acp]. (3R)-3-Hydroxyhexanoyl-[acyl-carrier protein] <=> trans-Hex-2-enoyl-[acp] + H2O (R04954, EC 2.3.1.85, 4.2.1.-). Catalysed by fatty acid synthase, animal type: FASN; 3-hydroxyacyl-thioester dehydratase, animal type: 129516833, HTD2.
8) trans-Hex-2-enoyl-[acp] <=> Hexanoyl-[acp]. Hexanoyl-[acp] + NADP+ <=> trans-Hex-2-enoyl-[acp] + NADPH + H+ (R04956, EC 2.3.1.85, 1.3.1.-). Catalysed by fatty acid synthase, animal type: FASN; mitochondrial enoyl-[acyl-carrier protein] reductase / trans-2-enoyl-CoA reductase: MECR.
9) Hexanoyl-[acp] + Malonyl-[acyl-carrier protein] => 3-Oxooctanoyl-[acp]. Hexanoyl-[acp] + Malonyl-[acyl-carrier protein] <=> 3-Oxooctanoyl-[acp] + CO2 + Acyl-carrier protein (R04957, EC 2.3.1.179, 2.3.1.85). Catalysed by fatty acid synthase, animal type: FASN; 3-oxoacyl-[acyl-carrier-protein] synthase II: OXSM.
10) 3-Oxooctanoyl-[acp] <=> (3R)-3-Hydroxyoctanoyl-[acyl-carrier protein]. (3R)-3-Hydroxyoctanoyl-[acyl-carrier protein] + NADP+ <=> 3-Oxooctanoyl-[acp] + NADPH + H+ (R04536, EC 2.3.1.85, 1.1.1.-). Catalysed by fatty acid synthase, animal type: FASN; carbonyl reductase 4 / 3-oxoacyl-[acyl-carrier protein] reductase beta subunit: CBR4.
11) (3R)-3-Hydroxyoctanoyl-[acyl-carrier protein] <=> trans-Oct-2-enoyl-[acp]. (3R)-3-Hydroxyoctanoyl-[acyl-carrier protein] <=> trans-Oct-2-enoyl-[acp] + H2O (R04537, EC 2.3.1.85, 4.2.1.-). Catalysed by fatty acid synthase, animal type: FASN; 3-hydroxyacyl-thioester dehydratase, animal type: 129516833, HTD2.
12) trans-Oct-2-enoyl-[acp] <=> Octanoyl-[acp]. Octanoyl-[acp] + NADP+ <=> trans-Oct-2-enoyl-[acp] + NADPH + H+ (R04959, EC 2.3.1.85, 1.3.1.-). Catalysed by fatty acid synthase, animal type: FASN; mitochondrial enoyl-[acyl-carrier protein] reductase / trans-2-enoyl-CoA reductase: MECR.
13) Octanoyl-[acp] + Malonyl-[acyl-carrier protein] => 3-Oxodecanoyl-[acp]. Octanoyl-[acp] + Malonyl-[acyl-carrier protein] <=> 3-Oxodecanoyl-[acp] + CO2 + Acyl-carrier protein (R04960, EC 2.3.1.179, 2.3.1.85). Catalysed by fatty acid synthase, animal type: FASN; 3-oxoacyl-[acyl-carrier-protein] synthase II: OXSM.
14) 3-Oxodecanoyl-[acp] <=> (3R)-3-Hydroxydecanoyl-[acyl-carrier protein]. (3R)-3-Hydroxydecanoyl-[acyl-carrier protein] + NADP+ <=> 3-Oxodecanoyl-[acp] + NADPH (R04534, EC 2.3.1.85, 1.1.1.-). Catalysed by fatty acid synthase, animal type: FASN; carbonyl reductase 4 / 3-oxoacyl-[acyl-carrier protein] reductase beta subunit: CBR4.
15) (3R)-3-Hydroxydecanoyl-[acyl-carrier protein] <=> trans-Dec-2-enoyl-[acp]. (3R)-3-Hydroxydecanoyl-[acyl-carrier protein] <=> trans-Dec-2-enoyl-[acp] + H2O (R04535, EC 2.3.1.85, 4.2.1.-). Catalysed by fatty acid synthase, animal type: FASN; 3-hydroxyacyl-thioester dehydratase, animal type: 129516833, HTD2.
16) trans-Dec-2-enoyl-[acp] <=> Decanoyl-[acp]. Decanoyl-[acp] + NADP+ <=> trans-Dec-2-enoyl-[acp] + NADPH + H+ (R04962, EC 2.3.1.85, 1.3.1.-). Catalysed by fatty acid synthase, animal type: FASN; mitochondrial enoyl-[acyl-carrier protein] reductase / trans-2-enoyl-CoA reductase: MECR.
17) Decanoyl-[acp] + Malonyl-[acyl-carrier protein] => 3-Oxododecanoyl-[acp]. Decanoyl-[acp] + Malonyl-[acyl-carrier protein] <=> 3-Oxododecanoyl-[acp] + CO2 + Acyl-carrier protein (R04963, EC 2.3.1.179, 2.3.1.85). Catalysed by fatty acid synthase, animal type: FASN; 3-oxoacyl-[acyl-carrier-protein] synthase II: OXSM.
18) 3-Oxododecanoyl-[acp] <=> (3R)-3-Hydroxydodecanoyl-[acyl-carrier protein]. (3R)-3-Hydroxydodecanoyl-[acyl-carrier protein] + NADP+ <=> 3-Oxododecanoyl-[acp] + NADPH + H+ (R04964, EC 2.3.1.85, 1.1.1.-). Catalysed by fatty acid synthase, animal type: FASN; carbonyl reductase 4 / 3-oxoacyl-[acyl-carrier protein] reductase beta subunit: CBR4.
19) (3R)-3-Hydroxydodecanoyl-[acyl-carrier protein] <=> trans-Dodec-2-enoyl-[acp]. (3R)-3-Hydroxydodecanoyl-[acyl-carrier protein] <=> trans-Dodec-2-enoyl-[acp] + H2O (R04965, EC 2.3.1.85, 4.2.1.-). Catalysed by fatty acid synthase, animal type: FASN; 3-hydroxyacyl-thioester dehydratase, animal type: 129516833, HTD2.
20) trans-Dodec-2-enoyl-[acp] <=> Dodecanoyl-[acyl-carrier protein]. Dodecanoyl-[acyl-carrier protein] + NADP+ <=> trans-Dodec-2-enoyl-[acp] + NADPH + H+ (R04725, EC 2.3.1.85, 1.3.1.-). Catalysed by fatty acid synthase, animal type: FASN; mitochondrial enoyl-[acyl-carrier protein] reductase / trans-2-enoyl-CoA reductase: MECR.
21) Dodecanoyl-[acyl-carrier protein] + Malonyl-[acyl-carrier protein] => 3-Oxotetradecanoyl-[acp]. Dodecanoyl-[acyl-carrier protein] + Malonyl-[acyl-carrier protein] <=> 3-Oxotetradecanoyl-[acp] + CO2 + Acyl-carrier protein (R04726, EC 2.3.1.179, 2.3.1.85). Catalysed by fatty acid synthase, animal type: FASN; 3-oxoacyl-[acyl-carrier-protein] synthase II: OXSM.
22) 3-Oxotetradecanoyl-[acp] <=> (3R)-3-Hydroxytetradecanoyl-[acyl-carrier protein]. (3R)-3-Hydroxytetradecanoyl-[acyl-carrier protein] + NADP+ <=> 3-Oxotetradecanoyl-[acp] + NADPH + H+ (R04566, EC 2.3.1.85, 1.1.1.-). Catalysed by fatty acid synthase, animal type: FASN; carbonyl reductase 4 / 3-oxoacyl-[acyl-carrier protein] reductase beta subunit: CBR4.
23) (3R)-3-Hydroxytetradecanoyl-[acyl-carrier protein] <=> trans-Tetradec-2-enoyl-[acp]. (3R)-3-Hydroxytetradecanoyl-[acyl-carrier protein] <=> trans-Tetradec-2-enoyl-[acp] + H2O (R04568, EC 2.3.1.85, 4.2.1.-). Catalysed by fatty acid synthase, animal type: FASN; 3-hydroxyacyl-thioester dehydratase, animal type: 129516833, HTD2.
24) trans-Tetradec-2-enoyl-[acp] <=> Tetradecanoyl-[acp]. Tetradecanoyl-[acp] + NADP+ <=> trans-Tetradec-2-enoyl-[acp] + NADPH + H+ (R04967, EC 2.3.1.85, 1.3.1.-). Catalysed by fatty acid synthase, animal type: FASN; mitochondrial enoyl-[acyl-carrier protein] reductase / trans-2-enoyl-CoA reductase: MECR.
25) Tetradecanoyl-[acp] + Malonyl-[acyl-carrier protein] => 3-Oxohexadecanoyl-[acp]. Tetradecanoyl-[acp] + Malonyl-[acyl-carrier protein] <=> 3-Oxohexadecanoyl-[acp] + CO2 + Acyl-carrier protein (R04968, EC 2.3.1.179, 2.3.1.85). Catalysed by fatty acid synthase, animal type: FASN; 3-oxoacyl-[acyl-carrier-protein] synthase II: OXSM.
26) 3-Oxohexadecanoyl-[acp] <=> (3R)-3-Hydroxypalmitoyl-[acyl-carrier protein]. (3R)-3-Hydroxypalmitoyl-[acyl-carrier protein] + NADP+ <=> 3-Oxohexadecanoyl-[acp] + NADPH + H+ (R04543, EC 2.3.1.85, 1.1.1.-). Catalysed by fatty acid synthase, animal type: FASN; carbonyl reductase 4 / 3-oxoacyl-[acyl-carrier protein] reductase beta subunit: CBR4.
27) (3R)-3-Hydroxypalmitoyl-[acyl-carrier protein] <=> trans-Hexadec-2-enoyl-[acp]. (3R)-3-Hydroxypalmitoyl-[acyl-carrier protein] <=> trans-Hexadec-2-enoyl-[acp] + H2O (R04544, EC 2.3.1.85, 4.2.1.-). Catalysed by fatty acid synthase, animal type: FASN; 3-hydroxyacyl-thioester dehydratase, animal type: 129516833, HTD2.
28) trans-Hexadec-2-enoyl-[acp] <=> Hexadecanoyl-[acp]. Hexadecanoyl-[acp] + NADP+ <=> trans-Hexadec-2-enoyl-[acp] + NADPH + H+ (R04970, EC 2.3.1.85, 1.3.1.-). Catalysed by fatty acid synthase, animal type: FASN; mitochondrial enoyl-[acyl-carrier protein] reductase / trans-2-enoyl-CoA reductase: MECR.

Fatty acid biosynthesis, initiation (module M00082, complete in this genome):
1) Acetyl-CoA <=> Malonyl-CoA. ATP + Acetyl-CoA + HCO3- <=> ADP + Orthophosphate + Malonyl-CoA (R00742, EC 6.4.1.2). Catalysed by acetyl-CoA carboxylase / biotin carboxylase 2: ACACB (129507647); acetyl-CoA carboxylase / biotin carboxylase 1: ACACA (129507974).
2) Malonyl-CoA => Malonyl-[acyl-carrier protein]. Malonyl-CoA + Acyl-carrier protein <=> CoA + Malonyl-[acyl-carrier protein] (R01626, EC 2.3.1.39, 2.3.1.85). Catalysed by [acyl-carrier-protein] S-malonyltransferase: MCAT (129512217); fatty acid synthase, animal type: FASN.
3) From the substrate of step 1: Acetyl-CoA => Acetyl-[acyl-carrier protein]. Acetyl-CoA + Acyl-carrier protein <=> CoA + Acetyl-[acyl-carrier protein] (R01624, EC 2.3.1.85). Catalysed by fatty acid synthase, animal type: FASN.
4) Acetyl-[acyl-carrier protein] + Malonyl-[acyl-carrier protein] => Acetoacetyl-[acp]. Reaction R04355 (FASN, OXSM), as in step 1 of module M00083.

Further reactions:
- Hexadecanoic acid => Palmitoyl-CoA. ATP + Hexadecanoic acid + CoA <=> AMP + Palmitoyl-CoA + Diphosphate (R01280, EC 6.2.1.3). Catalysed by long-chain-fatty-acid---CoA ligase: ACSL5 (129493776), ACSL6 (129495167), ACSL1 (129503571), ACSL4 (129517577), ACSL3 (129522823).
- Acyl-[acyl-carrier protein] + Malonyl-[acyl-carrier protein] => 3-Oxoacyl-[acyl-carrier protein]. Acyl-[acyl-carrier protein] + Malonyl-[acyl-carrier protein] <=> 3-Oxoacyl-[acyl-carrier protein] + CO2 + Acyl-carrier protein (R02768, EC 2.3.1.179). Catalysed by 3-oxoacyl-[acyl-carrier-protein] synthase II: OXSM.
- 3-Oxoacyl-[acyl-carrier protein] <=> (3R)-3-Hydroxyacyl-[acyl-carrier protein]. (3R)-3-Hydroxyacyl-[acyl-carrier protein] + NADP+ <=> 3-Oxoacyl-[acyl-carrier protein] + NADPH + H+ (R02767, EC 1.1.1.-). Catalysed by carbonyl reductase 4 / 3-oxoacyl-[acyl-carrier protein] reductase beta subunit: CBR4.
- (3R)-3-Hydroxyacyl-[acyl-carrier protein] <=> trans-2,3-Dehydroacyl-[acyl-carrier protein]. (3R)-3-Hydroxyacyl-[acyl-carrier protein] <=> trans-2,3-Dehydroacyl-[acyl-carrier protein] + H2O (R10208, EC 4.2.1.-). Catalysed by 3-hydroxyacyl-thioester dehydratase, animal type: 129516833, HTD2.
- trans-2,3-Dehydroacyl-[acyl-carrier protein] <=> Acyl-[acyl-carrier protein]. Acyl-[acyl-carrier protein] + NADP+ <=> trans-2,3-Dehydroacyl-[acyl-carrier protein] + NADPH + H+ (R01404, EC 1.3.1.-). Catalysed by fatty acid synthase, animal type: FASN; mitochondrial enoyl-[acyl-carrier protein] reductase / trans-2-enoyl-CoA reductase: MECR.
- Hexadecanoyl-[acp] + Malonyl-[acyl-carrier protein] => 3-Oxostearoyl-[acp]. Hexadecanoyl-[acp] + Malonyl-[acyl-carrier protein] <=> 3-Oxostearoyl-[acp] + Acyl-carrier protein + CO2 (R07762, EC 2.3.1.179). Catalysed by 3-oxoacyl-[acyl-carrier-protein] synthase II: OXSM.
- Tetradecanoyl-[acp] => Tetradecanoic acid. Tetradecanoyl-[acp] + H2O <=> Acyl-carrier protein + Tetradecanoic acid (R08159, EC 3.1.2.14). Catalysed by fatty acid synthase, animal type: FASN.
- Hexadecanoyl-[acp] => Hexadecanoic acid. Hexadecanoyl-[acp] + H2O <=> Acyl-carrier protein + Hexadecanoic acid (R01706, EC 2.3.1.85). Catalysed by fatty acid synthase, animal type: FASN.
- Malonyl-CoA + Acetyl-CoA => Long-chain fatty acid. Acetyl-CoA + n Malonyl-CoA + 2n NADPH + 2n H+ <=> Long-chain fatty acid + n CO2 + 2n NADP+ + (n+1) CoA + n H2O (R05188, EC 2.3.1.85). Catalysed by fatty acid synthase, animal type: FASN.
- Long-chain fatty acid => Long-chain acyl-CoA. ATP + Long-chain fatty acid + CoA <=> AMP + Diphosphate + Long-chain acyl-CoA (R00390, EC 6.2.1.3). Catalysed by long-chain-fatty-acid---CoA ligase: ACSL5, ACSL6, ACSL1, ACSL4, ACSL3.
- Malonate => Malonyl-CoA. ATP + Malonate + CoA <=> AMP + Diphosphate + Malonyl-CoA (R12300, EC 6.2.1.76, 6.2.1.-). Catalysed by malonyl-CoA/methylmalonyl-CoA synthetase: ACSF3 (129497179).

Other genes on the map:
- HSD17B8 (129512545): 17beta-estradiol 17-dehydrogenase / 3alpha(17beta)-hydroxysteroid dehydrogenase (NAD+) / 3-oxoacyl-[acyl-carrier protein] reductase alpha subunit [K13370; EC 1.1.1.62, 1.1.1.239]

Modules complete in this genome:
- beta-Oxidation, acyl-CoA synthesis (M00086)
- Fatty acid biosynthesis, initiation (M00082)
- Fatty acid biosynthesis, elongation (M00083)
- Fatty acid biosynthesis in mitochondria, animals (M00873)
